Folate metabolism in Eubacterium cellulosolvens 6
Subsystem of AGORA2 Eubacterium cellulosolvens 6, a genome-scale metabolic model of Eubacterium cellulosolvens 6, version 2.01. It holds 20 reactions and 15 genes.

- meso-2,6-Diaminoheptanedioate + H2O + NADP+ <=> H+ + L-2-Amino-6-oxopimelate + NADPH + Ammonium in the cytosol. Meso-diaminopimelate D-dehydrogenase (EC 1.4.1.16), encoded by 633697.3.1841.peg. MetaNetX MNXR93769.
- ATP + Dihydropteroate + L-glutamate => ADP + 7,8-Dihydrofolate + H+ + phosphate in the cytosol. dihydrofolate synthase (EC 6.3.2.12), encoded by 633697.3.1135_11_19.peg. MetaNetX MNXR32670.
- 7,8-Dihydrofolate + NADP+ <=> Folate + NADPH in the cytosol. dihydrofolate reductase (EC 1.5.1.3), encoded by g.2673.peg.382. MetaNetX MNXR2269.
- 7,8-Dihydrofolate + H+ + NADPH <=> NADP+ + 5,6,7,8-Tetrahydrofolate in the cytosol. Dihydrofolate Reductase (EC 1.5.1.3), encoded by 633697.3.1193_12.peg. Rhea 15012; KEGG R00939; MetaNetX MNXR97401.
- ATP + 4 L-glutamate + 5,6,7,8-Tetrahydrofolate => pentaglutamyl folate (THF) + ADP + 3 H2O + H+ + phosphate in the cytosol. Folylpolyglutamate Synthetase (EC 6.3.2.17), encoded by 633697.3.peg.1135.
- ATP + L-glutamate + 5,6,7,8-Tetrahydrofolate => ADP + H+ + phosphate + Tetrahydrofolyl-[Glu](2) in the cytosol. TetrahydrofolateL-glutamate gamma-ligase (ADP-forming) (EC 6.3.2.17), encoded by 633697.3.1135_11_19.peg. MetaNetX MNXR82872.
- ATP + Formate + 5,6,7,8-Tetrahydrofolate => 10-Formyltetrahydrofolate + ADP + phosphate in the cytosol. Formate-Tetrahydrofolate Ligase (EC 6.3.2.17), encoded by g.2673.peg.2058. MetaNetX MNXR2319.
- 10-Formyltetrahydrofolate + ATP + 4 L-glutamate => 10-formyltetrahydrofolate-[Glu](5) + ADP + 3 H2O + H+ + phosphate in the cytosol. Folylpolyglutamate Synthetase (10Fthf) (EC 6.3.2.17), encoded by g.2673.peg.25 and g.2673.peg.25. MetaNetX MNXR81305.
- H2O + 5,10-Methenyltetrahydrofolate <=> 10-Formyltetrahydrofolate + H+ in the cytosol. Methenyltetrahydrofolate Cyclohydrolase (EC 3.5.4.9), encoded by g.2673.peg.2058 or (g.2673.peg.2535 and g.2673.peg.2535). Rhea 23703; KEGG R01655; MetaNetX MNXR101748.
- 5-Formiminotetrahydrofolate + L-glutamate <=> N-Formimidoyl-L-glutamate + H+ + 5,6,7,8-Tetrahydrofolate in the cytosol. Glutamate formiminotransferase (EC 2.1.2.5) @ Glutamate formyltransferase, encoded by g.2673.peg.288. MetaNetX MNXR32839.
- Glycine + NAD+ + 5,6,7,8-Tetrahydrofolate => CO2 + 5,10-Methylenetetrahydrofolate + NADH + Ammonium in the cytosol. Glycine Cleavage System (EC 2.1.2.10), encoded by g.2673.peg.1055. MetaNetX MNXR83036.
- 5-Methyltetrahydrofolate + NADP+ <=> 2 H+ + 5,10-Methylenetetrahydrofolate + NADPH in the cytosol. methylenetetrahydrofolate reductase NADPH2 (EC 1.5.1.20), encoded by g.2673.peg.2776. MetaNetX MNXR3645.
- 5,10-Methylenetetrahydrofolate + NADP+ <=> 5,10-Methenyltetrahydrofolate + NADPH in the cytosol. Methylenetetrahydrofolate Dehydrogenase (NADP) (EC 1.5.1.5), encoded by g.2673.peg.2535 and g.2673.peg.2535. Rhea 22815; KEGG R01220; MetaNetX MNXR101749.
- 5-formyltetrahydrofolate(2-) + H+ <=> H2O + 5,10-Methenyltetrahydrofolate in the cytosol. aminomethyltransferase, encoded by g.2673.peg.1055. MetaNetX MNXR2272.
- 5-Formiminotetrahydrofolate + 2 H+ <=> 5,10-Methenyltetrahydrofolate + Ammonium in the cytosol. Formiminotetrahydrofolate Cyclodeaminase (Ec 4.3.1.4) (EC 3.2.1.18), encoded by g.2673.peg.2353. MetaNetX MNXR82885.
- 5-formyltetrahydrofolate(2-) + ATP => ADP + 5,10-Methenyltetrahydrofolate + phosphate in the cytosol. 5-Formethyltetrahydrofolate Cyclo-Ligase (EC 6.3.3.2), encoded by g.2673.peg.2188. Rhea 10491; KEGG R02301; MetaNetX MNXR99668.
- GTP + H2O => Formamidopyrimidine nucleoside triphosphate in the cytosol. GTP 7, 8-8, 9-Dihydrolase (EC 3.5.4.16), encoded by g.2673.peg.1719 or g.2673.peg.2036. MetaNetX MNXR2834.
- Formamidopyrimidine nucleoside triphosphate + H2O => 2,5-Diaminopyrimidine nucleoside triphosphate + Formate + H+ in the cytosol. Formamidopyrimidine Nucleoside Triphosphate 7, 8-8, 9-Dihydrolase (EC 3.5.4.16), encoded by g.2673.peg.1719 or g.2673.peg.2036. MetaNetX MNXR85297.
- 2,5-Diaminopyrimidine nucleoside triphosphate => 2,5-Diamino-6-(5-triphosphoryl-3,4-trihydroxy-2-oxopentyl)- amino-4-oxopyrimidine in the cytosol. GTP 7, 8-8, 9-Dihydrolase (EC 3.5.4.16), encoded by g.2673.peg.1719 or g.2673.peg.2036. MetaNetX MNXR74388.
- 7,8-dihydroneopterin 3-triphosphate(4-) + H2O => 2,5-Diamino-6-(5-triphosphoryl-3,4-trihydroxy-2-oxopentyl)- amino-4-oxopyrimidine in the cytosol. 2-Amino-4-Hydroxy-6- (Erythro-1, 2, 3-Trihydroxypropyl) Dihydropteridine Triphosphate 7, 8-8, 9-Dihydrolase (EC 3.5.4.16), encoded by g.2673.peg.1719 or g.2673.peg.2036. MetaNetX MNXR74304.